Organism: Lolium perenne
Source: MapMan bin assignment (PLAZA 5.0)

Genes assigned to this bin (2):
- V3.Lp_chr3_0G12700
- V3.Lp_chr3_0G15742

MapMan bin: External stimuli response > salinity > SOS (Salt Overly Sensitive) signalling pathway > SOS3-SOS2 signalling > calcium-dependent regulatory protein (SCaBP8/CBL10)
Identifier: 26.6.1.1.3
Parent bin: External stimuli response > salinity > SOS (Salt Overly Sensitive) signalling pathway > SOS3-SOS2 signalling
